Predicted complex GTF2E1-GTF2E2-SPOCK1
Organism: Homo sapiens
Complex Portal accession: CPX-14493

Components:
1. GTF2E1 (General transcription factor IIE subunit 1, UniProt P29083)
2. GTF2E2 (Transcription initiation factor IIE subunit beta, UniProt P29084)
3. SPOCK1 (Testican-1, UniProt Q08629)

hu.MAP: huMAP3_12560.1
Evidence: machine learning method evidence used in automatic assertion (ECO:0008004)